Dimethylallyl diphosphate biosynthesis in Thalassiosira oceanica

Class: Isoprenoid biosynthesis. Proteins placed by automatic annotation (unreviewed entries).

Other members. Genes: THAOC_10485 (K0T4P2)
